1-deoxy-D-xylulose 5-phosphate biosynthesis in Crinalium epipsammum PCC 9333

Class: Metabolic intermediate biosynthesis. Proteins placed by automatic annotation (unreviewed entries).

Sub-pathway: 1-deoxy-D-xylulose 5-phosphate from D-glyceraldehyde 3-phosphate and pyruvate
Step 1 of 1: 1-deoxy-D-xylulose-5-phosphate synthase (EC 2.2.1.7). Genes: dxs (Cri9333_0234, K9VVM3)
  D-glyceraldehyde 3-phosphate + pyruvate + H(+) = 1-deoxy-D-xylulose 5-phosphate + CO2 [RHEA:12605]
